Pathway: Galactose metabolism - Enterococcus casseliflavus
KEGG pathway ecas00052
Organism: Enterococcus casseliflavus (Prokaryotes > Bacteria > Bacilli > Enterococcus)
Derived from the reference map by orthology, which does not show that the pathway is active here.
Class: Metabolism > Carbohydrate metabolism

Galactose degradation, Leloir pathway, galactose => alpha-D-glucose-1P (module M00632, complete in this genome):
Step 1: D-Galactose <=> alpha-D-Galactose (R10619, EC 5.1.3.3). Catalysed by aldose 1-epimerase: ECBG_02520, ECBG_02861.
Step 2: alpha-D-Galactose => alpha-D-Galactose 1-phosphate. ATP + alpha-D-Galactose <=> ADP + alpha-D-Galactose 1-phosphate (R01092, EC 2.7.1.6). Catalysed by galactokinase: ECBG_01856.
Step 3: alpha-D-Galactose 1-phosphate + UDP-glucose <=> UDP-alpha-D-galactose + D-Glucose 1-phosphate. UDP-glucose + alpha-D-Galactose 1-phosphate <=> D-Glucose 1-phosphate + UDP-alpha-D-galactose (R00955, EC 2.7.7.12). Catalysed by UDPglucose--hexose-1-phosphate uridylyltransferase: ECBG_01858.
Step 4: UDP-alpha-D-galactose <=> UDP-glucose. UDP-glucose <=> UDP-alpha-D-galactose (R00291, EC 5.1.3.2). Catalysed by UDP-glucose 4-epimerase: ECBG_01857.

Further reactions:
  D-Tagatose 6-phosphate <=> D-Tagatose 1,6-bisphosphate. D-Tagatose 6-phosphate + ATP <=> D-Tagatose 1,6-bisphosphate + ADP (R03236, EC 2.7.1.11). Catalysed by 6-phosphofructokinase 1: ECBG_02945.
  D-Tagatose 1,6-bisphosphate <=> Glycerone phosphate + D-Glyceraldehyde 3-phosphate (R01069, EC 4.1.2.40). Catalysed by tagatose 1,6-diphosphate aldolase: ECBG_01351, ECBG_02513, ECBG_02926.
  D-Tagatose 6-phosphate <=> D-Tagatose 1,6-bisphosphate. CTP + D-Tagatose 6-phosphate <=> CDP + D-Tagatose 1,6-bisphosphate (R03237, EC 2.7.1.11). Catalysed by 6-phosphofructokinase 1: ECBG_02945.
  D-Tagatose 6-phosphate <=> D-Tagatose 1,6-bisphosphate. UTP + D-Tagatose 6-phosphate <=> UDP + D-Tagatose 1,6-bisphosphate (R03238, EC 2.7.1.11). Catalysed by 6-phosphofructokinase 1: ECBG_02945.
  D-Tagatose 6-phosphate <=> D-Tagatose 1,6-bisphosphate. ITP + D-Tagatose 6-phosphate <=> IDP + D-Tagatose 1,6-bisphosphate (R03239, EC 2.7.1.11). Catalysed by 6-phosphofructokinase 1: ECBG_02945.
  Galactitol => Galactitol 1-phosphate. Galactitol + Protein N(pi)-phospho-L-histidine <=> Galactitol 1-phosphate + Protein histidine (R05570, EC 2.7.1.200). Catalysed by galactitol PTS system EIIA component: ECBG_02249, ECBG_02367; galactitol PTS system EIIB component: ECBG_02247, ECBG_02365; galactitol PTS system EIIC component: ECBG_02248, ECBG_02366.
  D-Galactose <=> D-Tagatose (R13545, EC 5.3.1.4). Catalysed by L-arabinose isomerase: ECBG_01552.
  Lactose => alpha-D-Glucose + D-Galactose. Lactose + H2O <=> alpha-D-Glucose + D-Galactose (R01678, EC 3.2.1.23). Catalysed by beta-galactosidase: ECBG_00299; evolved beta-galactosidase subunit alpha: ECBG_03026.
  alpha-D-Glucose <=> alpha-D-Glucose 6-phosphate. ATP + alpha-D-Glucose <=> ADP + alpha-D-Glucose 6-phosphate (R01786, EC 2.7.1.2). Catalysed by glucokinase: ECBG_00073, ECBG_01852.
  Lactose => Lactose 6'-phosphate. Protein N(pi)-phospho-L-histidine + Lactose <=> Protein histidine + Lactose 6'-phosphate (R04393, EC 2.7.1.207). Catalysed by lactose PTS system EIIA component: ECBG_02568; lactose PTS system EIICB component: ECBG_02569.
  Lactose 6'-phosphate => D-Galactose 6-phosphate. Lactose 6'-phosphate + H2O <=> beta-D-Glucose + D-Galactose 6-phosphate (R03256, EC 3.2.1.85). Catalysed by 6-phospho-beta-galactosidase: ECBG_02567.
  Galactan => D-Galactose. Galactan + H2O <=> D-Galactose + Galactan (R01105, EC 3.2.1.23). Catalysed by beta-galactosidase: ECBG_00299; beta-galactosidase: ECBG_00362, ECBG_00719, ECBG_00720, ECBG_01355, ECBG_01779.
  alpha-D-Galactosyl-(1->3)-1D-myo-inositol <=> D-Galactose + myo-Inositol. alpha-D-Galactosyl-(1->3)-1D-myo-inositol + H2O <=> myo-Inositol + D-Galactose (R01194, EC 3.2.1.22). Catalysed by alpha-galactosidase: ECBG_00361, ECBG_00456, ECBG_01649.
  Raffinose => Sucrose. Raffinose + H2O <=> D-Galactose + Sucrose (R01103, EC 3.2.1.22). Catalysed by alpha-galactosidase: ECBG_00361, ECBG_00456, ECBG_01649.
  Sucrose => D-Glucose + D-Fructose. Sucrose + H2O <=> D-Fructose + D-Glucose (R00801, EC 3.2.1.26). Catalysed by beta-fructofuranosidase: ECBG_00331, ECBG_03033.
  Raffinose => Melibiose. Raffinose + H2O <=> Melibiose + D-Fructose (R02410, EC 3.2.1.26). Catalysed by beta-fructofuranosidase: ECBG_00331, ECBG_03033.
  Melibiose => D-Galactose + D-Glucose. Melibiose + H2O <=> D-Galactose + D-Glucose (R01101, EC 3.2.1.22). Catalysed by alpha-galactosidase: ECBG_00361, ECBG_00456, ECBG_01649.
  Stachyose => D-Galactose + Raffinose. Stachyose + H2O <=> Raffinose + D-Galactose (R03634, EC 3.2.1.22). Catalysed by alpha-galactosidase: ECBG_00361, ECBG_00456, ECBG_01649.
  Stachyose => D-Gal alpha 1->6D-Gal alpha 1->6D-Glucose. Stachyose + H2O <=> D-Gal alpha 1->6D-Gal alpha 1->6D-Glucose + D-Fructose (R03635, EC 3.2.1.26). Catalysed by beta-fructofuranosidase: ECBG_00331, ECBG_03033.
  D-Gal alpha 1->6D-Gal alpha 1->6D-Glucose => Melibiose + D-Galactose. D-Gal alpha 1->6D-Gal alpha 1->6D-Glucose + H2O <=> D-Galactose + Melibiose (R05549, EC 3.2.1.22). Catalysed by alpha-galactosidase: ECBG_00361, ECBG_00456, ECBG_01649.
  D-Glucose 1-phosphate <=> UDP-glucose. UTP + D-Glucose 1-phosphate <=> Diphosphate + UDP-glucose (R00289, EC 2.7.7.9). Catalysed by UTP--glucose-1-phosphate uridylyltransferase: ECBG_00671.
  D-Glucose 1-phosphate <=> alpha-D-Glucose 6-phosphate (R00959, EC 5.4.2.2). Catalysed by phosphoglucomutase: ECBG_00703.
  3-beta-D-Galactosyl-sn-glycerol <=> Glycerol + D-Galactose. 3-beta-D-Galactosyl-sn-glycerol + H2O <=> D-Galactose + Glycerol (R01104, EC 3.2.1.22). Catalysed by alpha-galactosidase: ECBG_00361, ECBG_00456, ECBG_01649.
  Epimelibiose <=> D-Mannose + D-Galactose. Epimelibiose + H2O <=> D-Mannose + D-Galactose (R01329, EC 3.2.1.22). Catalysed by alpha-galactosidase: ECBG_00361, ECBG_00456, ECBG_01649.
  Melibiitol <=> D-Sorbitol + D-Galactose. Melibiitol + H2O <=> D-Sorbitol + D-Galactose (R02926, EC 3.2.1.22). Catalysed by alpha-galactosidase: ECBG_00361, ECBG_00456, ECBG_01649.
  N-Acetyl-D-galactosamine => N-Acetyl-D-galactosamine 6-phosphate. N-Acetyl-D-galactosamine + Protein N(pi)-phospho-L-histidine <=> N-Acetyl-D-galactosamine 6-phosphate + Protein histidine (R08366, EC 2.7.1.-). Catalysed by N-acetylgalactosamine PTS system EIIA component: ECBG_01344; N-acetylgalactosamine PTS system EIIB component: ECBG_01346; N-acetylgalactosamine PTS system EIIC component: ECBG_01347; N-acetylgalactosamine PTS system EIID component: ECBG_01348.
  D-Galactosamine 6-phosphate => D-Tagatose 6-phosphate. D-Galactosamine 6-phosphate + H2O <=> D-Tagatose 6-phosphate + Ammonia (R08365, EC 3.5.99.-). Catalysed by D-galactosamine 6-phosphate deaminase/isomerase: ECBG_01350.
  D-Galactosamine => D-Galactosamine 6-phosphate. D-Galactosamine + Protein N(pi)-phospho-L-histidine <=> D-Galactosamine 6-phosphate + Protein histidine (R08367, EC 2.7.1.-). Catalysed by N-acetylgalactosamine PTS system EIIA component: ECBG_01344.

Compounds on the reference map, across all species:
UDP-glucose; D-Glucose; UDP-alpha-D-galactose; D-Fructose 6-phosphate; Sucrose; D-Fructose; D-Glucose 1-phosphate; Glycerone phosphate; Glycerol; D-Glyceraldehyde 3-phosphate; D-Galactose; myo-Inositol; D-Mannose; Lactose; alpha-D-Glucose; alpha-D-Galactose 1-phosphate; Raffinose; D-Glyceraldehyde; alpha-D-Glucose 6-phosphate; D-Sorbitol; D-Tagatose; D-Galactonate; alpha-D-Galactose; D-Tagatose 6-phosphate; D-Galactose 6-phosphate; N-Acetyl-D-galactosamine; 2-Dehydro-3-deoxy-D-galactonate; alpha-D-Galactosyl-(1->3)-1D-myo-inositol; 2-Dehydro-3-deoxy-6-phospho-D-galactonate; Stachyose; Galactitol; D-Galactosamine; D-Galactono-1,5-lactone; D-Galactono-1,4-lactone; UDP-alpha-D-galactofuranose; D-Tagatose 1,6-bisphosphate; Lactose 6'-phosphate; Melibiitol; Epimelibiose; 3-beta-D-Galactosyl-sn-glycerol; Melibiose; D-Gal alpha 1->6D-Gal alpha 1->6D-Glucose; Galactan; Galactitol 1-phosphate; N-Acetyl-D-galactosamine 6-phosphate; D-Galactosamine 6-phosphate

Modules complete in this genome:
  Galactose degradation, Leloir pathway, galactose => alpha-D-glucose-1P (M00632)
  UDP-Gal biosynthesis, Gal => UDP-Gal (M00554)

Related pathways:
  Glycolysis / Gluconeogenesis; Pentose phosphate pathway; Pentose and glucuronate interconversions; Fructose and mannose metabolism; Amino sugar and nucleotide sugar metabolism
